Thiamine metabolism - Thauera sp. GDN1
KEGG pathway thag00730
Organism: Thauera sp. GDN1 (Prokaryotes > Bacteria > Betaproteobacteria > Thauera)
Projected from a reference pathway through KEGG orthologs, so not all of it need apply to this organism.
Only part of this genome's gene assignments is listed here.
Class: Metabolism > Metabolism of cofactors and vitamins

[Thiamine biosynthesis, prokaryotes, AIR (+ DXP/tyrosine) => TMP/TPP (module M00127, partly present)]
(1) Sulfur-carrier protein => Adenylyl-[sulfur-carrier protein]. Reaction R07459.
(2) Adenylyl-[sulfur-carrier protein] => Thiocarboxy-[sulfur-carrier protein]. Reaction R07461.
(3) New starting compound: L-Tyrosine => Iminoglycine. Reaction R10246.
(4) 1-Deoxy-D-xylulose 5-phosphate + Iminoglycine + Thiocarboxy-[sulfur-carrier protein] => 2-[(2R,5Z)-2-Carboxy-4-methylthiazol-5(2H)-ylidene]ethyl phosphate. 1-Deoxy-D-xylulose 5-phosphate + Iminoglycine + Thiocarboxy-[sulfur-carrier protein] <=> 2-[(2R,5Z)-2-Carboxy-4-methylthiazol-5(2H)-ylidene]ethyl phosphate + Sulfur-carrier protein + 2 H2O (R10247, EC 2.8.1.10). Catalysed by thiazole synthase: thiG (CKCBHOJB_03553).
(5) 2-[(2R,5Z)-2-Carboxy-4-methylthiazol-5(2H)-ylidene]ethyl phosphate => 2-(2-Carboxy-4-methylthiazol-5-yl)ethyl phosphate. Reaction R09977.
(6) New starting compound: Aminoimidazole ribotide => 4-Amino-2-methyl-5-(phosphooxymethyl)pyrimidine. Aminoimidazole ribotide + S-Adenosyl-L-methionine <=> 4-Amino-2-methyl-5-(phosphooxymethyl)pyrimidine + 5'-Deoxyadenosine + L-Methionine + Formate + CO (R03472, EC 4.1.99.17). Catalysed by phosphomethylpyrimidine synthase: thiC (CKCBHOJB_00728).
(7) 4-Amino-2-methyl-5-(phosphooxymethyl)pyrimidine => 4-Amino-5-hydroxymethyl-2-methylpyrimidine diphosphate. ATP + 4-Amino-2-methyl-5-(phosphooxymethyl)pyrimidine <=> ADP + 4-Amino-5-hydroxymethyl-2-methylpyrimidine diphosphate (R04509, EC 2.7.4.7). Catalysed by hydroxymethylpyrimidine/phosphomethylpyrimidine kinase: thiD_1 (CKCBHOJB_00514), thiD_2 (CKCBHOJB_00729).
(8) 4-Amino-5-hydroxymethyl-2-methylpyrimidine diphosphate + 2-(2-Carboxy-4-methylthiazol-5-yl)ethyl phosphate => Thiamin monophosphate. 4-Amino-5-hydroxymethyl-2-methylpyrimidine diphosphate + 2-(2-Carboxy-4-methylthiazol-5-yl)ethyl phosphate <=> Thiamin monophosphate + Diphosphate + CO2 (R10712, EC 2.5.1.3). Catalysed by thiamine-phosphate pyrophosphorylase: thiE (CKCBHOJB_00515).
(9) Thiamin monophosphate => Thiamin diphosphate. ATP + Thiamin monophosphate <=> ADP + Thiamin diphosphate (R00617, EC 2.7.4.16). Catalysed by thiamine-monophosphate kinase: thiL (CKCBHOJB_03231).

[Thiamine salvage pathway, HMP/HET => TMP (module M00899, partly present)]
(1) 5-(2-Hydroxyethyl)-4-methylthiazole => 4-Methyl-5-(2-phosphooxyethyl)thiazole. Reaction R04448.
(2) New starting compound: 4-Amino-5-hydroxymethyl-2-methylpyrimidine => 4-Amino-2-methyl-5-(phosphooxymethyl)pyrimidine. ATP + 4-Amino-5-hydroxymethyl-2-methylpyrimidine <=> ADP + 4-Amino-2-methyl-5-(phosphooxymethyl)pyrimidine (R03471, EC 2.7.1.49). Catalysed by hydroxymethylpyrimidine/phosphomethylpyrimidine kinase: thiD_1, thiD_2.
(3) 4-Amino-2-methyl-5-(phosphooxymethyl)pyrimidine => 4-Amino-5-hydroxymethyl-2-methylpyrimidine diphosphate. Reaction R04509 (thiD_1, thiD_2), as in step 7 of module M00127.
(4) 4-Amino-5-hydroxymethyl-2-methylpyrimidine diphosphate + 4-Methyl-5-(2-phosphooxyethyl)thiazole => Thiamin monophosphate. 4-Amino-5-hydroxymethyl-2-methylpyrimidine diphosphate + 4-Methyl-5-(2-phosphooxyethyl)thiazole <=> Diphosphate + Thiamin monophosphate (R03223, EC 2.5.1.3). Catalysed by thiamine-phosphate pyrophosphorylase: thiE.

[Further reactions]
  Thiamin monophosphate => Thiamine. Thiamin monophosphate + H2O <=> Thiamine + Orthophosphate (R02135, EC 3.1.3.100). Catalysed by ribosome biogenesis GTPase / thiamine phosphate phosphatase: rsgA (CKCBHOJB_01638).
  Thiamin diphosphate => Thiamin monophosphate. Thiamin diphosphate + H2O <=> Thiamin monophosphate + Orthophosphate (R00615, EC 3.6.1.-). Catalysed by ribosome biogenesis GTPase / thiamine phosphate phosphatase: rsgA.
  Thiamin diphosphate => Thiamin triphosphate. Thiamin diphosphate + ADP <=> Thiamin triphosphate + AMP (R11319, EC 2.7.4.3). Catalysed by adenylate kinase: adk (CKCBHOJB_02712).
  D-Glyceraldehyde 3-phosphate + Pyruvate => 1-Deoxy-D-xylulose 5-phosphate. Pyruvate + D-Glyceraldehyde 3-phosphate <=> 1-Deoxy-D-xylulose 5-phosphate + CO2 (R05636, EC 2.2.1.7). Catalysed by 1-deoxy-D-xylulose-5-phosphate synthase: dxs (CKCBHOJB_01464).
  [Enzyme]-cysteine + L-Cysteine => [Enzyme]-S-sulfanylcysteine. [Enzyme]-cysteine + L-Cysteine <=> [Enzyme]-S-sulfanylcysteine + L-Alanine (R07460, EC 2.8.1.7). Catalysed by cysteine desulfurase: nifS (CKCBHOJB_02004), iscS (CKCBHOJB_02005).
